EMBL GEMs Halomonas lutea DSM 23508: TCA cycle
Organism: Halomonas lutea DSM 23508
4 reactions and 5 genes.
The model file names no subsystems; reactions are grouped by the subsystem or pathway that their identifiers have in BiGG, VMH, KEGG or MetaCyc, so a group may be only a fragment of its pathway.

reaction | equation | compartment | EC | gene rule | PMID
MDH4 | L-Malate + Menaquinone 6 => Oxaloacetate + Menaquinol 6 | cytosol | 1.1.99.16 | WP_019017188.1 | -
PC: Pyruvate carboxylase | ATP + Bicarbonate + Pyruvate => ADP + H+ + Oxaloacetate + Phosphate | cytosol | 6.4.1.1 | WP_026300383.1 | -
PDHcr: Pyruvate dehydrogenase (dihydrolipoamide dehydrogenase) reversible | NAD+ + Dihydrolipoamide => H+ + NADH + Lipoamide | cytosol | 1.8.1.4 | WP_019016796.1 or WP_019017397.1 | -
AKGDa: Oxoglutarate dehydrogenase (lipoamide) | 2-Oxoglutarate + H+ + Lipoamide <=> CO2 + S Succinyldihydrolipoamide | cytosol | 1.2.4.2 | WP_026300245.1 | -